AGORA2 Pantoea agglomerans 190: Inositol phosphate metabolism
Organism: Pantoea agglomerans 190
9 reactions and 12 genes.
Reactions are grouped by the subsystem they have in other AGORA2 strains.

1. Myo-Inositol 1-Phosphatase, EC 3.1.3.25
   Water + 1D-myo-inositol 1-phosphate(2-) → myo-inositol + hydrogenphosphate  (cytoplasm)
   Genes: Pantoea_agglomerans_190__.RAST.CDS.3705 or Pantoea_agglomerans_190__.RAST.CDS.2709 or Pantoea_agglomerans_190__.RAST.CDS.1621

2. inositol 2 dehydrogenase, EC 1.1.1.18
   myo-inositol + Nicotinamide adenine dinucleotide → 2-Inosose + proton + Nicotinamide adenine dinucleotide - reduced  (cytoplasm)
   Genes: Pantoea_agglomerans_190__.RAST.CDS.761 or Pantoea_agglomerans_190__.RAST.CDS.1099 or Pantoea_agglomerans_190__.RAST.CDS.1096 or Pantoea_agglomerans_190__.RAST.CDS.585

3. 2-Inosose dehydratase, EC 4.2.1.44
   2-Inosose → D-2,3-Diketo 4-deoxy-epi-inositol + Water  (cytoplasm)
   Genes: Pantoea_agglomerans_190__.RAST.CDS.4421 or Pantoea_agglomerans_190__.RAST.CDS.1098

4. D-2,3-Diketo 4-deoxy-epi-inositol dehydratase, EC 3.7.1
   D-2,3-Diketo 4-deoxy-epi-inositol + Water → 2-deoxy-5-keto-D-gluconic acid + proton  (cytoplasm)
   Genes: Pantoea_agglomerans_190__.RAST.CDS.4423

5. 5-deoxy-glucuronate isomerase (EC 5.3.1.-), EC 5.3.1.30
   5-Deoxy glucuronic acid ⇌ 2-deoxy-5-keto-D-gluconic acid  (cytoplasm)
   Genes: Pantoea_agglomerans_190__.RAST.CDS.4428

6. 2-Deoxy-5-Keto-D-gluconate kinase, EC 2.7.1.92
   ATP + 2-deoxy-5-keto-D-gluconic acid → ADP + 6-phosphonato-5-dehydro-2-deoxy-D-gluconate(3-) + proton  (cytoplasm)
   Genes: Pantoea_agglomerans_190__.RAST.CDS.4428 and Pantoea_agglomerans_190__.RAST.CDS.4425

7. D-2,3-Dikety 4-deoxy-epi-inisitol dehydratase, EC 3.7.1.22
   D-2,3-Diketo 4-deoxy-epi-inositol + Water → 5-Deoxy glucuronic acid + proton  (cytoplasm)
   Genes: Pantoea_agglomerans_190__.RAST.CDS.4423

8. Myo-Inositol 3-Phosphatase, EC 3.1.3.25
   Water + 1D-myo-inositol 3-phosphate(2-) → myo-inositol + hydrogenphosphate  (cytoplasm)
   Genes: Pantoea_agglomerans_190__.RAST.CDS.1621 or Pantoea_agglomerans_190__.RAST.CDS.2709 or Pantoea_agglomerans_190__.RAST.CDS.3705

9. Myo-Inositol 4-Phosphatase, EC 3.1.3.25
   Water + 1D-myo-inositol 4-phosphate(2-) → myo-inositol + hydrogenphosphate  (cytoplasm)
   Genes: Pantoea_agglomerans_190__.RAST.CDS.2709 or Pantoea_agglomerans_190__.RAST.CDS.1621 or Pantoea_agglomerans_190__.RAST.CDS.3705

Genes: Pantoea_agglomerans_190__.RAST.CDS.4421, Pantoea_agglomerans_190__.RAST.CDS.1098, Pantoea_agglomerans_190__.RAST.CDS.4428, Pantoea_agglomerans_190__.RAST.CDS.4425, Pantoea_agglomerans_190__.RAST.CDS.4423, Pantoea_agglomerans_190__.RAST.CDS.761, Pantoea_agglomerans_190__.RAST.CDS.1099, Pantoea_agglomerans_190__.RAST.CDS.1096, Pantoea_agglomerans_190__.RAST.CDS.585, Pantoea_agglomerans_190__.RAST.CDS.3705, Pantoea_agglomerans_190__.RAST.CDS.2709, Pantoea_agglomerans_190__.RAST.CDS.1621